MapMan bin: Protein biosynthesis > organellar translation machinery > plastidial ribosome biogenesis > large ribosomal subunit proteome > component *(uL5c)
Species: Solanum tuberosum
Database: MapMan bin assignment (Mercator4 v7, UniTato)
Identifier: 17.6.2.2.5
Parent bin: Protein biosynthesis > organellar translation machinery > plastidial ribosome biogenesis > large ribosomal subunit proteome

Genes assigned to this bin (1):
- Soltu.DM.09G006110
